Organism: Aquamicrobium defluvii. Proteins placed by automatic annotation (unreviewed entries).

Sub-pathway: L-glutamate from L-proline
Step 2 of 2: L-glutamate gamma-semialdehyde dehydrogenase (EC 1.2.1.88); proline dehydrogenase (EC 1.5.5.2). Genes: DES43_101207 (A0A011UUB3)
  L-glutamate 5-semialdehyde + NAD(+) + H2O = L-glutamate + NADH + 2 H(+) [RHEA:30235]
  L-proline + a quinone = (S)-1-pyrroline-5-carboxylate + a quinol + H(+) [RHEA:23784]

Pathway: L-proline degradation into L-glutamate (amino-acid degradation) in Aquamicrobium defluvii.
